Organism: Desulforamulus reducens MI-1. Proteins placed by automatic annotation (unreviewed entries).

Sub-pathway: sirohydrochlorin from precorrin-2
Step 1 of 1: precorrin-2 dehydrogenase (EC 1.3.1.76). Genes: Dred_2165 (A4J6H9)
  precorrin-2 + NAD(+) = sirohydrochlorin + NADH + 2 H(+) [RHEA:15613]

Pathway: siroheme biosynthesis (porphyrin-containing compound metabolism) in Desulforamulus reducens MI-1.
